One subsystem of Gut microbiome atlas model msp_0536, a genome-scale metabolic model of unclassified Clostridiales 5 (metagenomic species pangenome msp_0536): 55 reactions.
The model file names no subsystems; reactions are grouped by the subsystem or pathway that their identifiers have in BiGG, VMH, KEGG or MetaCyc, so a group may be only a fragment of its pathway.

1. ATP phosphohydrolase (protein-secreting), EC 3.6.1.3, 3.6.1.5, 3.6.1.8, 3.6.1.15, 3.6.3.1, 3.6.3.2, 3.6.3.3, 3.6.3.4, 3.6.3.5, 3.6.3.6, 3.6.3.7, 3.6.3.8, 3.6.3.9, 3.6.3.10, 3.6.3.11, 3.6.3.12, 3.6.3.14, 3.6.3.15, 3.6.3.16, 3.6.3.17, 3.6.3.18, 3.6.3.19, 3.6.3.20, 3.6.3.21, 3.6.3.22, 3.6.3.23, 3.6.3.24, 3.6.3.25, 3.6.3.26, 3.6.3.27, 3.6.3.28, 3.6.3.29, 3.6.3.30, 3.6.3.31, 3.6.3.32, 3.6.3.33, 3.6.3.34, 3.6.3.35, 3.6.3.36, 3.6.3.37, 3.6.3.38, 3.6.3.39, 3.6.3.40, 3.6.3.41, 3.6.3.42, 3.6.3.43, 3.6.3.44, 3.6.3.46, 3.6.3.47, 3.6.3.48, 3.6.3.49, 3.6.3.50, 3.6.3.51, 3.6.3.52, 3.6.3.53, 3.6.4.1, 3.6.4.2, 3.6.4.3, 3.6.4.4, 3.6.4.5, 3.6.4.6, 3.6.4.7, 3.6.4.8, 3.6.4.9, 3.6.4.10, 3.6.4.11, 3.6.1.-
   H2O + ATP => ADP + Phosphate + H+  (cytosol)

2. ATP:AMP phosphotransferase, EC 2.7.4.3
   ATP + AMP <=> 2 ADP  (cytosol)

3. AMP phosphoribohydrolase, EC 3.2.2.4
   H2O + AMP <=> ribose-5-phosphate + Adenine  (cytosol)

4. AMP:pyrophosphate phosphoribosyltransferase, EC 2.4.2.7, 2.4.2.8
   PRPP + Adenine => PPi + AMP  (cytosol)

5. Adenosine:orthophosphate ribosyltransferase, EC 2.4.2.1
   Phosphate + H+ + Adenosine <=> Adenine + Ribose 1-phosphate  (cytosol)

6. Deoxyadenosine:orthophosphate ribosyltransferase, EC 2.4.2.1, 2.4.2.4
   Phosphate + H+ + Deoxyadenosine <=> Adenine + deoxyribose-1-phosphate  (cytosol)

7. Deoxyguanosine:orthophosphate ribosyltransferase, EC 2.4.2.1, 2.4.2.4
   Phosphate + H+ + Deoxyguanosine <=> Guanine + deoxyribose-1-phosphate  (cytosol)

8. GMP:pyrophosphate phosphoribosyltransferase, EC 2.4.2.7, 2.4.2.8, 2.4.2.22
   PRPP + Guanine => PPi + GMP  (cytosol)

9. ATP:(d)GMP phosphotransferase, EC 2.7.4.8
   ATP + GMP <=> ADP + GDP  (cytosol)

10. Guanosine 5'-monophosphate phosphohydrolase, EC 3.1.3.5, 3.1.3.5
   H2O + GMP => Phosphate + H+ + Guanosine  (cytosol)

11. guanosine:orthophosphate ribosyltransferase, EC 2.4.2.1, 2.4.2.15
   Phosphate + H+ + Guanosine <=> Guanine + Ribose 1-phosphate  (cytosol)

12. inosine:orthophosphate ribosyltransferase, EC 2.4.2.1, 2.4.2.15
   Phosphate + H+ + Inosine <=> HYXN + Ribose 1-phosphate  (cytosol)

13. IMP:pyrophosphate phosphoribosyltransferase, EC 2.4.2.8
   PRPP + HYXN => PPi + IMP  (cytosol)

14. Inosine 5'-monophosphate phosphohydrolase, EC 3.1.3.5, 3.1.3.5
   H2O + IMP => Phosphate + H+ + Inosine  (cytosol)

15. IMP 1,2-hydrolase (decyclizing), EC 3.5.4.10
   H2O + IMP <=> FAICAR  (cytosol)

16. IMP:NAD+ oxidoreductase, EC 1.1.1.205
   H2O + NAD + IMP <=> NADH + H+ + XMP  (cytosol)

17. Xanthosine-5'-phosphate:ammonia ligase (AMP-forming), EC 6.3.4.1, 6.3.5.2
   ATP + NH3 + XMP <=> PPi + AMP + H+ + GMP  (cytosol)

18. Xanthosine-5'-phosphate:L-glutamine amido-ligase (AMP-forming), EC 6.3.5.2
   H2O + ATP + L-Glutamine + XMP => PPi + AMP + L-Glutamate + H+ + GMP  (cytosol)

19. Xanthosine 5'-phosphate phosphohydrolase, EC 3.1.3.5, 3.1.3.5
   H2O + XMP => Phosphate + H+ + Xanthosine  (cytosol)

20. Xanthosine:orthophosphate ribosyltransferase, EC 2.4.2.1
   Phosphate + H+ + Xanthosine <=> XAN + Ribose 1-phosphate  (cytosol)

21. XMP:pyrophosphate phosphoribosyltransferase, EC 2.4.2.22, 2.4.2.8
   PRPP + XAN => PPi + XMP  (cytosol)

22. IMP:L-aspartate ligase (GDP-forming), EC 6.3.4.4
   GTP + L-Aspartate + IMP <=> Phosphate + GDP + 2 H+ + Adenylosuccinate  (cytosol)

23. N6-(1,2-Dicarboxyethyl)AMP AMP-lyase, EC 4.3.2.2
   Adenylosuccinate <=> AMP + Fumarate  (cytosol)

24. 1-(5'-Phosphoribosyl)-5-amino-4-(N-succinocarboxamide)-imidazole, EC 4.3.2.2
   SAICAR <=> Fumarate + AICAR  (cytosol)

25. 10-Formyltetrahydrofolate:5'-phosphoribosyl-5-amino-4-, EC 2.1.2.3
   10-Formyltetrahydrofolate + AICAR => Tetrahydrofolate + FAICAR  (cytosol)

26. Deoxyinosine:orthophosphate ribosyltransferase, EC 2.4.2.1, 2.4.2.4
   Phosphate + H+ + Deoxyinosine <=> HYXN + deoxyribose-1-phosphate  (cytosol)

27. Adenosine 5'-monophosphate phosphohydrolase, EC 3.1.3.5, 3.1.3.5
   H2O + AMP => Phosphate + H+ + Adenosine  (cytosol)

28. Guanosine 5'-triphosphate pyrophosphohydrolase, EC 3.6.1.8, 3.6.1.19
   H2O + GTP => PPi + GMP  (cytosol)

29. ATP:GTP 3'-pyrophosphotransferase, EC 2.7.6.5
   ATP + GTP => AMP + Guanosine 5'-triphosphate,3'-diphosphate  (cytosol)

30. Guanosine 3'-diphosphate 5'-triphosphate 5'-phosphohydrolase, EC 3.6.1.11, 3.6.1.40
   H2O + Guanosine 5'-triphosphate,3'-diphosphate => Phosphate + H+ + Guanosine 3',5'-bis(diphosphate)  (cytosol)

31. GTP:pyruvate O2-phosphotransferase, EC 2.7.1.40
   GDP + Phosphoenolpyruvate => Pyruvate + GTP  (cytosol)

32. Inosine 5'-triphosphate pyrophosphohydrolase, EC 3.6.1.8, 3.6.1.19
   H2O + ITP => PPi + IMP  (cytosol)

33. (-)-Ureidoglycolate urea-lyase, EC 4.3.2.3
   Ureidoglycolate => Glyoxalate + Urea  (cytosol)

34. ADPribose ribophosphohydrolase, EC 3.6.1.13
   H2O + ADPribose => AMP + ribose-5-phosphate  (cytosol)

35. 5-Phosphoribosylamine:pyrophosphate phosphoribosyltransferase, EC 2.4.2.14
   H2O + L-Glutamine + PRPP => PPi + L-Glutamate + 5-Phosphoribosylamine  (cytosol)

36. 5-Phospho-D-ribosylamine:glycine ligase (ADP-forming), EC 6.3.4.13
   ATP + Glycine + 5-Phosphoribosylamine => ADP + Phosphate + H+ + GAR  (cytosol)

37. 10-Formyltetrahydrofolate:5'-phosphoribosylglycinamide, EC 2.1.2.2
   10-Formyltetrahydrofolate + GAR => H+ + Tetrahydrofolate + N-Formyl-GAR  (cytosol)

38. 5'-Phosphoribosylformylglycinamide:L-glutamine amido-ligase, EC 6.3.5.3
   H2O + ATP + L-Glutamine + N-Formyl-GAR => ADP + Phosphate + L-Glutamate + H+ + 5'-Phosphoribosylformylglycinamidine  (cytosol)

39. 2-(Formamido)-N1-(5-phosphoribosyl)acetamidine cyclo-ligase, EC 6.3.3.1
   ATP + 5'-Phosphoribosylformylglycinamidine <=> ADP + Phosphate + H+ + AIR  (cytosol)

40. XTP pyrophosphohydrolase, EC 3.6.1.19
   H2O + XTP => PPi + XMP  (cytosol)

41. 2'-Deoxyinosine-5'-triphosphate pyrophosphohydrolase, EC 3.6.1.19
   H2O + dITP => PPi + dIMP  (cytosol)

42. 2',3'-Cyclic AMP 3'-nucleotidohydrolase, EC 3.1.4.16
   H2O + 2',3'-Cyclic AMP => 3'-AMP  (cytosol)

43. 3'-Adenosine monophosphate phosphohydrolase, EC 3.1.3.6
   H2O + 3'-AMP => Phosphate + H+ + Adenosine  (cytosol)

44. 1-(5'-Phosphoribosyl)-5-amino-4-imidazolecarboxamide:pyrophosphate, EC 2.4.2.7
   PRPP + 5-Amino-4-imidazolecarboxyamide => PPi + AICAR  (cytosol)

45. 1-(5-Phosphoribosyl)-5-amino-4-carboxyimidazole:L-aspartate ligase, EC 6.3.2.6
   ATP + L-Aspartate + 5'-Phosphoribosyl-4-carboxy-5-aminoimidazole => ADP + Phosphate + 2 H+ + SAICAR  (cytosol)

46. 2',3'-Cyclic GMP 3'-nucleotidohydrolase, EC 3.1.4.16
   H2O + 2',3'-Cyclic GMP => Gp  (cytosol)

47. Guanosine 3'-phosphate phosphohydrolase, EC 3.1.3.6
   H2O + Gp => Phosphate + H+ + Guanosine  (cytosol)

48. 5-carboxyamino-1-(5-phospho-D-ribosyl)imidazole carboxymutase, EC 5.4.99.18
   5'-Phosphoribosyl-4-carboxy-5-aminoimidazole => H+ + 5-phosphoribosyl-5-carboxyaminoimidazole  (cytosol)

49. Ribonucleotide reductase: GDP, EC 1.17.4.1
   GDP + trdrd => H2O + dGDP + trdox  (cytosol)

50. dATP:pyruvate O2-phosphotransferase, EC 2.7.1.40
   Phosphoenolpyruvate + dGDP => Pyruvate + dGTP  (cytosol)

51. 2'-Deoxyguanosine 5'-triphosphate pyrophosphohydrolase, EC 3.6.1.19
   H2O + dGTP => PPi + dGMP  (cytosol)

52. 2'-Deoxyguanosine 5'-monophosphate phosphohydrolase, EC 3.1.3.5, 3.1.3.5
   H2O + dGMP => Phosphate + H+ + Deoxyguanosine  (cytosol)

53. dGTP triphosphohydrolase, EC 3.1.5.1
   H+ + Deoxyguanosine + Triphosphate => H2O + dGTP  (cytosol)

54. ATP:(d)GMP phosphotransferase, EC 2.7.4.12, 2.7.4.8
   ATP + dGMP <=> ADP + dGDP  (cytosol)

55. Ribonucleotide reductase: GTP, EC 1.17.4.2
   GTP + trdrd => H2O + dGTP + trdox  (cytosol)

Subsystem: Purine metabolism